Organism: Homo sapiens

Components:
- MDM4 (Protein Mdm4, UniProt O15151)
- CCNDBP1 (Cyclin-D1-binding protein 1, UniProt O95273)
- FAM193A (Protein FAM193A, UniProt P78312)
- CSNK1A1L (Casein kinase I isoform alpha-like, UniProt Q8N752)
- PELI1 (E3 ubiquitin-protein ligase pellino homolog 1, UniProt Q96FA3)

hu.MAP: huMAP3_03973.1
Evidence: machine learning method evidence used in automatic assertion (ECO:0008004)

Complex: Predicted complex CCNDBP1-CSNK1A1L-FAM193A-MDM4 and others
Complex Portal accession: CPX-16846